AGORA2 Odoribacter splanchnicus ERR2230125, a genome-scale metabolic model of Odoribacter splanchnicus ERR2230125: subsystems with one or two reactions
Reactions are grouped by the subsystem they have in other AGORA2 strains.

Aminobenzoate degradation
1. 4-Nitrophenyl phosphate phosphohydrolase (4NTPPH2), EC 3.1.3.1, 3.1.3.2, 3.1.3.41
   4-nitrophenyl phosphate(2-) + H2O => H+ + phosphate + 4-Hydroxynitrobenzene, p-Nitrophenol  (cytoplasm)
   Genes: ERR2230125.contigs.RAST.CDS.1039 or ERR2230125.contigs.RAST.CDS.2760 or ERR2230125.contigs.RAST.CDS.3803

Fatty acid oxidation
1. Acetyl Coenzyme A Acp Transacylase (ACOATA), EC 2.3.1.38
   acyl carrier protein + Acetyl-CoA <=> Acetyl-ACP + CoA  (cytoplasm)
   Genes: (ERR2230125.contigs.RAST.CDS.3768 or ERR2230125.contigs.RAST.CDS.2798 or ERR2230125.contigs.RAST.CDS.893) and ERR2230125.contigs.RAST.CDS.642
2. Malonyl Coenzyme A-Acp Transacylase (MCOATA), EC 2.3.1.85
   acyl carrier protein + Malonyl-CoA <=> CoA + Malonyl-[acyl-carrier protein]  (cytoplasm)
   Genes: ERR2230125.contigs.RAST.CDS.452

Glutathione metabolism
1. Alanyl Aminopeptidase (Cys-Gly) (AMPTASECG), EC 3.4.11.1, 3.4.11.2, 3.4.11.23, 3.4.13.-, 3.4.13.18
   L-cysteinylglycine + H2O => L-cysteine + Glycine  (cytoplasm)
   Genes: ERR2230125.contigs.RAST.CDS.616 or ERR2230125.contigs.RAST.CDS.2185 or ERR2230125.contigs.RAST.CDS.267 or ERR2230125.contigs.RAST.CDS.3498 or ERR2230125.contigs.RAST.CDS.2327
2. Gamma-glutamyltransferase (GGTA), EC 2.3.2.2
   L-cysteinylglycine + L-glutamate => Reduced glutathione + H2O  (cytoplasm)

Plant polysaccharide degradation
1. arabinotriose arabinosidase, periplasmatic (ARABASE3epp)
   Arabinotriose + 2 H2O => 3 L-arabinose  (periplasm)
2. sucrose hydrolyzing enzyme (SUCR), EC 3.2.1.26
   H2O + Sucrose => D-Fructose + D-glucose  (cytoplasm)
   Genes: ERR2230125.contigs.RAST.CDS.1864

Beta-alanine metabolism
1. Aspartate 1-Decarboxylase (ASP1DC), EC 4.1.1.11, 4.1.1.15
   L-aspartate + H+ => beta-alanine + CO2  (cytoplasm)
   Genes: ERR2230125.contigs.RAST.CDS.3996

Benzoate degradation
1. 4-carboxymuconolactone decarboxylase (CMLDC), EC 4.1.1.44
   2-Carboxy-2,5-dihydro-5-oxofuran-2-acetate + H+ => 5-Oxo-4,5-dihydrofuran-2-acetate + CO2  (cytoplasm)
   Genes: ERR2230125.contigs.RAST.CDS.550

Methane metabolism
1. Coenzyme B:coenzyme M:methanophenazine oxidoreductase (COBCOMOX), EC 1.8.98.1
   CoM-S-S-CoB + Dihydromethanophenazine <=> Coenzyme B + Coenzyme M + Methanophenazine  (cytoplasm)
   Genes: ERR2230125.contigs.RAST.CDS.2058 or ERR2230125.contigs.RAST.CDS.2057

Nucleotide sugar metabolism
1. Glucose-1-Phosphate Thymidylyltransferase (G1PTT), EC 2.7.7.24
   dTTP + D-Glucose 1-phosphate + H+ => dTDP-glucose(2-) + Diphosphate  (cytoplasm)
   Genes: ERR2230125.contigs.RAST.CDS.888 or ERR2230125.contigs.RAST.CDS.1228 or ERR2230125.contigs.RAST.CDS.1329
2. DTDPglucose 4, 6-Dehydratase (TDPGDH), EC 4.2.1.46
   dTDP-glucose(2-) => dTDP-4-dehydro-6-deoxy-alpha-D-glucose(2-) + H2O  (cytoplasm)
   Genes: ERR2230125.contigs.RAST.CDS.1332 or ERR2230125.contigs.RAST.CDS.1232 or ERR2230125.contigs.RAST.CDS.371

Heme synthesis
1. glutamate-1-semialdehyde aminotransferase (G1SAT), EC 5.4.3.8
   L-Glutamate 1-semialdehyde <=> 5-Amino-4-oxopentanoate  (cytoplasm)
   Genes: ERR2230125.contigs.RAST.CDS.1212

tRNA Charging
1. Glutamyl-tRNA synthetase (GLUTRS), EC 6.1.1.17
   ATP + L-glutamate + tRNA (Glu) => AMP + L-Glutamyl-tRNA(Glu) + Diphosphate  (cytoplasm)
   Genes: ERR2230125.contigs.RAST.CDS.3966

Tetrahydrobiopterin metabolism
1. GTP Cyclohydrolase I (GTPCI), EC 3.5.4.16
   GTP + H2O => 7,8-dihydroneopterin 3-triphosphate(4-) + Formate + H+  (cytoplasm)
   Genes: ERR2230125.contigs.RAST.CDS.453

Miscellaneous
1. Carboxylic Acid Dissociation (H2CO3D), EC 4.2.1.1
   CO2 + H2O <=> H+ + Bicarbonate  (cytoplasm)

Unassigned
1. Oxaloacetate Decarboxylase (OAADC), EC 1.1.1.38, 1.1.1.40, 4.1.1.-, 4.1.1.3
   H+ + Oxaloacetate => CO2 + Pyruvate  (cytoplasm)
   Genes: ERR2230125.contigs.RAST.CDS.1071 or ERR2230125.contigs.RAST.CDS.3562
2. ATP:(R)-Glycerate 3-Phosphotransferase Ec:2.7.1.31 (r0339)
   ATP + D-glycerate => 3-Phospho-D-glycerate + ADP + H+  (cytoplasm)
   Genes: ERR2230125.contigs.RAST.CDS.1942

Glyoxylate and dicarboxylate metabolism
1. Phosphoglycolate Phosphatase (PGLYCP), EC 3.1.3.18
   2-phosphonatoglycolate(3-) + H2O => glycolate + phosphate  (cytoplasm)
   Genes: ERR2230125.contigs.RAST.CDS.2178 or ERR2230125.contigs.RAST.CDS.2186 or ERR2230125.contigs.RAST.CDS.2557

Oxidative phosphorylation
1. Inorganic Diphosphatase (PPA), EC 3.6.1.1
   H2O + Diphosphate => H+ + 2 phosphate  (cytoplasm)
   Genes: ERR2230125.contigs.RAST.CDS.948

Others
1. NADPH protein-disulfide oxidoreductase (PRODTHLOX)
   NADP+ + Protein dithiol <=> H+ + NADPH + Protein disulfide  (cytoplasm)
   Genes: ERR2230125.contigs.RAST.CDS.2766 or ERR2230125.contigs.RAST.CDS.1620
2. Peptide-methionine thioredoxin-disulfide S-oxidoreductase (TRDOXOX)
   H2O + Peptide-L-methionine + Oxidized thioredoxin <=> Peptide-L-methionine (R)-S-oxide + Reduced thioredoxin  (cytoplasm)
   Genes: ERR2230125.contigs.RAST.CDS.369